Organism: Olea europaea
Source: MapMan bin assignment (PLAZA 5.0)

Genes assigned to this bin (2):
- Oeu054008.1
- Oeu006429.1

MapMan bin: Protein biosynthesis > ribosome biogenesis > rRNA biosynthesis > ITS2 rRNA removal > rRNA processing factor (APUM24)
Identifier: 17.1.1.9.3
Parent bin: Protein biosynthesis > ribosome biogenesis > rRNA biosynthesis > ITS2 rRNA removal
